A KEGG organism pathway
Organism: Chiloscyllium plagiosum (whitespotted bambooshark) (Eukaryotes > Animals > other Vertebrates > Cartilaginous fishes)
Projected from a reference pathway through KEGG orthologs, so not all of it need apply to this organism.

[Interactions and regulation (reference wiring, genes placed by orthology)]
tgfbr1b/tgfbr2l/tgfbr2b phosphorylates smad2/smad3b.
The complex of sh3kbp1 + sh3gl3a group (sh3gl3a, sh3gl2b, sh3gl1b, 122554147 [SH3GLB1], 122564622 [SH3GLB2]) + cbl/cblb binds egfra group (egfra, pdgfra, fgfr3, fgfr4, igf1ra, 122561180 [FGFR2]).
The complex of epn2/122547132 [EPN]/122562350 [EPN] + eps15/eps15l1a binds egfra group.
The complex of cltb group (cltb, cltcl1, 122539556 [CLTA], 122563905 [CLTC]) + ap2a1 group (ap2a1, ap2s1, 122557988 [AP2A], 122564151 [AP2B1], 122556139 [AP2M1]) binds 122547657 [EHD2].
cbl group (cbl, cblb, nedd4a, nedd4l, mdm2, traf6, smurf1, smurf2, wwp1, 122560273 [ITCH]) ubiquitinates egfra group.
The complex of ldlrap1b/122543767 [LDLRAP1]/si:dkey-19b23.8 + dab2 binds ldlra.
The complex of grk1a group (grk1a, grk7a, grk3, grk4, grk6, 122561187 [GRK4_5_6]) + arrb1/122544389 [ARRB]/122555759 [ARRB] phosphorylates cxcr1 group (cxcr1, cxcr4a, 122564479 [CCR5], 122564481 [CCR5], 122551854 [CXCR2], 122551856 [CXCR2], 122552052 [CXCR2], 122552053 [CXCR2]).
122560199 [SRC] phosphorylates cav1 group (cav1, cav4b, cav4a, cav2, cav3, 122544861 [CAV3]).
122543832 [EHD1] binds rab11fip2/122542982 [RAB11FIP1_2_5].
rab11fip2/122542982 [RAB11FIP1_2_5] binds rab11a/122565263 [RAB11B]/122565264 [RAB11B].
chmp5b binds 122549719 [VPS4]/122558170 [VPS4].
122549719 [VPS4]/122558170 [VPS4] binds vta1.
chmp7 binds chmp4ba/122549032 [CHMP4C].
chmp4ba/122549032 [CHMP4C] binds pdcd6ip.
chmp1b/chmp1a binds the complex of 122549719 [VPS4]/122558170 [VPS4] + vta1 and chmp2a/122555315 [CHMP2B].
hgs binds stam2/122550012 [STAM].
mvb12a/mvb12ba binds pdcd6ip.

[Genes]
122544746: phosphatidylinositol 4-phosphate 5-kinase type-1 alpha-like [K00889; EC 2.7.1.68]
pip5k1ba (122563264): phosphatidylinositol 4-phosphate 5-kinase type-1 beta-like isoform X1 [K00889; EC 2.7.1.68]
pip5k1ca (122565243): phosphatidylinositol 4-phosphate 5-kinase type-1 gamma-like isoform X1 [K00889; EC 2.7.1.68]
grk1a (122554880): rhodopsin kinase GRK1 [K00909; EC 2.7.11.14]
grk7a (122556222): rhodopsin kinase grk7a [K00909; EC 2.7.11.14]
grk3 (122562610): beta-adrenergic receptor kinase 2 isoform X1 [K00910; EC 2.7.11.15]
122544415: phospholipase D1-like [K01115; EC 3.1.4.4]
122556122: phospholipase D1-like isoform X1 [K01115; EC 3.1.4.4]
122554598: dynamin-3-like isoform X1 [K01528; EC 3.6.5.5]
122564941: dynamin-1 isoform X1 [K01528; EC 3.6.5.5]
122557741: GTPase HRas [K02833]
traf6 (122557956): TNF receptor-associated factor 6 [K03175; EC 2.3.2.27]
122540664: heat shock cognate 71 kDa protein isoform X1 [K03283]
122540665: heat shock cognate 71 kDa protein-like [K03283]
122541506: heat shock cognate 71 kDa protein-like [K03283]
122541507: heat shock 70 kDa protein 1A-like [K03283]
122541569: heat shock 70 kDa protein-like [K03283]
122563583: heat shock cognate 71 kDa protein-like [K03283]
122564479: C-C chemokine receptor type 4-like [K04180]
122564481: C-C chemokine receptor type 4-like [K04180]
cxcr4a (122551691): C-X-C chemokine receptor type 4a [K04189]
pard3aa (122550085): partitioning defective protein 3 [K04237]
egfra (122549920): epidermal growth factor receptor-like isoform X1 [K04361; EC 2.7.10.1]
pdgfra (122550155): platelet-derived growth factor receptor alpha [K04363; EC 2.7.10.1]
tgfbr2l (122551670): TGF-beta receptor type-2 isoform X1 [K04388; EC 2.7.11.30]
tgfbr2b (122564406): TGF-beta receptor type-2 isoform X1 [K04388; EC 2.7.11.30]
cdc42 (122540222): cell division control protein 42 homolog isoform X1 [K04393]
122544389: arrestin red cell-like [K04439]
arrb1 (122551082): beta-arrestin-1 [K04439]
122555759: S-arrestin-like [K04439]
smad2 (122563388): mothers against decapentaplegic homolog 2 isoform X1 [K04500]
122558846: transforming protein RhoA isoform X1 [K04513]
122539556: clathrin light chain A-like isoform X1 [K04644]
cltb (122556694): clathrin light chain B-like isoform X1 [K04645]
cltcl1 (122562519): clathrin heavy chain 1-like isoform X1 [K04646]
122563905: clathrin heavy chain 1 isoform X1 [K04646]
tgfbr1b (122549325): TGF-beta receptor type-1b isoform X1 [K04674; EC 2.7.11.30]
smurf1 (122560536): E3 ubiquitin-protein ligase SMURF1 isoform X1 [K04678; EC 2.3.2.26]
smurf2 (122562269): E3 ubiquitin-protein ligase SMURF2 isoform X1 [K04678; EC 2.3.2.26]
122558981: zinc finger FYVE domain-containing protein 16-like isoform X1 [K04679]
122550012: signal transducing adapter molecule 1-like isoform X1 [K04705]
stam2 (122551789): signal transducing adapter molecule 2 isoform X1 [K04705]
cbl (122541123): E3 ubiquitin-protein ligase CBL isoform X1 [K04707; EC 2.3.2.27]
cxcr1 (122551853): C-X-C chemokine receptor type 2-like [K05050]
122551854: C-X-C chemokine receptor type 2-like [K05050]
122551856: C-X-C chemokine receptor type 2-like [K05050]
122552052: C-X-C chemokine receptor type 1-like [K05050]
122552053: C-X-C chemokine receptor type 1-like [K05050]
igf1ra (122542552): insulin-like growth factor 1a receptor isoform X1 [K05087; EC 2.7.10.1]
122561180: fibroblast growth factor receptor 2-like [K05093; EC 2.7.10.1]
fgfr3 (122560229): fibroblast growth factor receptor 3-like isoform X1 [K05094; EC 2.7.10.1]
fgfr4 (122556821): fibroblast growth factor receptor 4-like [K05095; EC 2.7.10.1]
122560273: E3 ubiquitin-protein ligase Itchy-like [K05632; EC 2.3.2.26]
wwp1 (122549018): NEDD4-like E3 ubiquitin-protein ligase WWP1 isoform X1 [K05633; EC 2.3.2.26]
122560199: proto-oncogene tyrosine-protein kinase Src-like isoform X1 [K05704; EC 2.7.10.2]
git1 (122563997): ARF GTPase-activating protein GIT1 [K05737]
122554458: actin-related protein 2/3 complex subunit 5-like isoform X1 [K05754]
arpc5lb (122564846): actin related protein 2/3 complex, subunit 5-like, b [K05754]
arpc4 (122558898): actin-related protein 2/3 complex subunit 4 isoform X1 [K05755]
arpc3 (122562664): actin-related protein 2/3 complex subunit 3 [K05756]
122560530: actin-related protein 2/3 complex subunit 1A-B [K05757]
arpc1b (122560808): actin-related protein 2/3 complex subunit 1B-like [K05757]
arpc2 (122551852): actin-related protein 2/3 complex subunit 2 [K05758]
prkci (122556149): protein kinase C iota type isoform X1 [K06069; EC 2.7.11.13]
pard6a (122558459): partitioning defective 6 homolog alpha [K06093]
122560062: partitioning defective 6 homolog beta-like [K06093]
122564350: partitioning defective 6 homolog gamma-like isoform X1 [K06093]
cav1 (122559684): caveolin-1 isoform X1 [K06278]
igf2r (122552968): insulin-like growth factor 2 receptor [K06564]
mdm2 (122559328): E3 ubiquitin-protein ligase Mdm2 isoform X1 [K06643; EC 2.3.2.27]
122541212: major histocompatibility complex class I-related gene protein-like [K06751]
122541298: class I histocompatibility antigen, F10 alpha chain-like [K06751]
122541301: class I histocompatibility antigen, F10 alpha chain-like isoform X1 [K06751]
122541320: major histocompatibility complex class I-related gene protein-like [K06751]
122541322: class I histocompatibility antigen, F10 alpha chain-like isoform X1 [K06751]
122541611: major histocompatibility complex class I-related gene protein-like isoform X1 [K06751]
rab35b (122562834): ras-related protein Rab-35b isoform X1 [K07876]
122549941: ras-related protein Rab-5A [K07887]
122543337: ras-related protein Rab-5B isoform X1 [K07888]
rab5b (122551291): ras-related protein Rab-5B [K07888]
rab5c (122539848): ras-related protein Rab-5C [K07889]
rab31 (122548869): ras-related protein Rab-31 isoform X1 [K07891]
rab22a (122559973): ras-related protein Rab-22A isoform X1 [K07891]
122542049: ras-related protein Rab-7a-like [K07897; EC 3.6.5.2]
rab7a (122558797): ras-related protein Rab-7a [K07897; EC 3.6.5.2]
rab8a (122565163): ras-related protein Rab-8A [K07901]
rab10 (122540330): ras-related protein Rab-10 [K07903]
rab11a (122539599): ras-related protein Rab-11A [K07904]
122565263: ras-related protein Rab-11B [K07905]
122565264: ras-related protein Rab-11B-like [K07905]
122540014: ADP-ribosylation factor 2-like [K07937]
122543318: ADP-ribosylation factor 3-like [K07938]
arf1 (122548943): ADP-ribosylation factor 1 [K07938]
122559024: ADP-ribosylation factor 4 [K07939]
122561764: ADP-ribosylation factor 4-like [K07939]
122542863: ADP-ribosylation factor 6 [K07941]
122547175: ADP-ribosylation factor 6-like [K07941]
122553006: ADP-ribosylation factor 6-like [K07941]
grk4 (122556709): G protein-coupled receptor kinase 4 [K08291; EC 2.7.11.16]
grk6 (122556768): G protein-coupled receptor kinase 6-like isoform X1 [K08291; EC 2.7.11.16]
122561187: G protein-coupled receptor kinase 5-like isoform X1 [K08291; EC 2.7.11.16]
dnajc6 (122554424): putative tyrosine-protein phosphatase auxilin isoform X1 [K09526]
122559263: F-actin-capping protein subunit alpha-2-like [K10364]
122559686: F-actin-capping protein subunit alpha-2 [K10364]
capza1b (122563038): F-actin-capping protein subunit alpha-1b [K10364]
capzb (122540289): F-actin-capping protein subunit beta isoform X1 [K10365]
122550078: kinesin-1 heavy chain [K10396; EC 5.6.1.3]
122551741: kinesin heavy chain [K10396; EC 5.6.1.3]
nedd4a (122541027): E3 ubiquitin-protein ligase NEDD4a isoform X1 [K10591; EC 2.3.2.26]
sh3gl3a (122541075): endophilin-A3a isoform X1 [K11247]
sh3gl2b (122563656): endophilin-A1-like isoform X1 [K11247]
sh3gl1b (122565217): SH3-domain GRB2-like 1b isoform X1 [K11247]
122554147: endophilin-B2-like isoform X1 [K11248]
ap2a1 (122542130): AP-2 complex subunit alpha-2 isoform X1 [K11824]
122557988: AP-2 complex subunit alpha-2-like [K11824]
122564151: AP-1 complex subunit beta-1 isoform X1 [K11825]
122556139: AP-2 complex subunit mu isoform X1 [K11826]
ap2s1 (122542815): AP-2 complex subunit sigma isoform X1 [K11827]
usp8 (122539583): ubiquitin carboxyl-terminal hydrolase 8 isoform X1 [K11839; EC 3.4.19.12]
122543160: STAM-binding protein-like isoform X1 [K11866; EC 3.4.19.12]
hgs (122562248): hepatocyte growth factor-regulated tyrosine kinase substrate isoform X1 [K12182]
tsg101a (122557896): tumor susceptibility 101a isoform X1 [K12183]
vps28 (122550219): vacuolar protein sorting-associated protein 28 homolog isoform X1 [K12184]
122544114: vacuolar protein sorting-associated protein 37C-like [K12185]
vps37a (122549907): vacuolar protein sorting-associated protein 37A [K12185]
vps37ba (122562697): VPS37B subunit of ESCRT-I a [K12185]
vps37d (122564113): vacuolar protein sorting-associated protein 37D isoform X1 [K12185]
mvb12a (122552152): multivesicular body subunit 12A [K12186]
mvb12ba (122564860): multivesicular body subunit 12Ba isoform X1 [K12186]
snf8 (122539757): vacuolar-sorting protein SNF8 isoform X1 [K12188]
vps25 (122539860): vacuolar protein-sorting-associated protein 25 [K12189]
vps36 (122550831): vacuolar protein-sorting-associated protein 36 [K12190]
chmp2a (122542137): charged multivesicular body protein 2a [K12191]
122555315: charged multivesicular body protein 2b-A [K12192]
chmp4ba (122560299): charged multivesicular body protein 4b isoform X1 [K12194]
chmp6b (122562234): charged multivesicular body protein 6 [K12195]
122549719: vacuolar protein sorting-associated protein 4B-like isoform X1 [K12196]
122558170: vacuolar protein sorting-associated protein 4A [K12196]
chmp1b (122557115): charged multivesicular body protein 1b [K12197]
chmp1a (122558279): charged multivesicular body protein 1a [K12197]
chmp5b (122549851): charged multivesicular body protein 5 [K12198]
vta1 (122552592): vacuolar protein sorting-associated protein VTA1 homolog [K12199]
pdcd6ip (122549299): programmed cell death 6-interacting protein isoform X1 [K12200]
122547657: EH domain-containing protein 2-like [K12469]
sh3kbp1 (122554979): SH3 domain-containing kinase-binding protein 1 isoform X1 [K12470]
122547132: epsin-2-like isoform X1 [K12471]
epn2 (122560526): epsin-2 [K12471]
122562350: epsin-2-like [K12471]
eps15 (122554341): epidermal growth factor receptor substrate 15 isoform X1 [K12472]
eps15l1a (122565128): epidermal growth factor receptor substrate 15-like 1 isoform X1 [K12472]
ldlra (122552209): low density lipoprotein receptor a isoform X1 [K12473]
122543767: low density lipoprotein receptor adapter protein 1-B-like isoform X1 [K12474]
si:dkey-19b23.8 (122544310): uncharacterized protein si:dkey-19b23.8 [K12474]
ldlrap1b (122563639): low density lipoprotein receptor adapter protein 1b [K12474]
dab2 (122556388): disabled homolog 2 isoform X1 [K12475]
122548512: EH domain-containing protein 3 isoform X1 [K12476]
122553870: EH domain-containing protein 1-like [K12476]
eea1 (122561562): early endosome antigen 1 isoform X1 [K12478]
rabep1 (122564173): rab GTPase-binding effector protein 1 isoform X1 [K12480]
rufy1 (122556653): RUN and FYVE domain-containing protein 1 isoform X1 [K12482]
rufy2 (122561001): RUN and FYVE domain-containing protein 2 isoform X1 [K12482]
122543832: EH domain-containing protein 1 [K12483]
122542982: rab11 family-interacting protein 1-like [K12484]
rab11fip2 (122561235): rab11 family-interacting protein 2 [K12484]
rab11fip3 (122560437): rab11 family-interacting protein 3 [K12485]
smap1 (122543292): stromal membrane-associated protein 1 isoform X1 [K12486]
122563757: stromal membrane-associated protein 2-like isoform X1 [K12486]
git2a (122562567): ARF GTPase-activating protein GIT2a isoform X1 [K12487]
asap2a (122541421): arf-GAP with SH3 domain, ANK repeat and PH domain-containing protein 2a isoform X1 [K12488]
122549488: arf-GAP with SH3 domain, ANK repeat and PH domain-containing protein 1-like [K12488]
unm_sa1614 (122559881): arf-GAP with SH3 domain, ANK repeat and PH domain-containing protein 1 [K12488]
122563615: arf-GAP with SH3 domain, ANK repeat and PH domain-containing protein 2-like [K12488]
acap3a (122540314): arf-GAP with coiled-coil, ANK repeat and PH domain-containing protein 3b isoform X1 [K12489]
acap1 (122544294): arf-GAP with coiled-coil, ANK repeat and PH domain-containing protein 1 [K12489]
122556380: arf-GAP with coiled-coil, ANK repeat and PH domain-containing protein 2-like [K12489]
arap3 (122559892): arf-GAP with Rho-GAP domain, ANK repeat and PH domain-containing protein 3 [K12490]
122543279: arf-GAP with GTPase, ANK repeat and PH domain-containing protein 1-like isoform X1 [K12491]
agap3 (122548781): arf-GAP with GTPase, ANK repeat and PH domain-containing protein 3 isoform X1 [K12491]
agap1 (122551409): arf-GAP with GTPase, ANK repeat and PH domain-containing protein 1 isoform X1 [K12491]
arfgap1 (122560124): ADP-ribosylation factor GTPase-activating protein 1 isoform X1 [K12492]
arfgap2 (122558007): ADP-ribosylation factor GTPase-activating protein 2 [K12493]
122559603: ADP-ribosylation factor GTPase-activating protein 3-like isoform X1 [K12493]
psd3l (122539453): PH and SEC7 domain-containing protein 3-like isoform X1 [K12494]
122541902: LOW QUALITY PROTEIN: PH and SEC7 domain-containing protein 1-like [K12494]
psd2 (122556664): PH and SEC7 domain-containing protein 2 isoform X1 [K12494]
iqsec1b (122558975): IQ motif and SEC7 domain-containing protein 1 isoform X1 [K12495]
122559430: IQ motif and SEC7 domain-containing protein 3-like [K12495]
amph (122549317): amphiphysin isoform X1 [K12562]
bin1a (122551801): myc box-dependent-interacting protein 1-like isoform X1 [K12562]
cav4b (122557483): caveolin-2-like [K12958]
cav4a (122559225): caveolin-2 [K12958]
cav2 (122559683): caveolin-2 [K12958]
122544861: caveolin-3-like [K12959]
cav3 (122559166): caveolin-1-like [K12959]
nedd4l (122540785): E3 ubiquitin-protein ligase NEDD4-like isoform X1 [K13305; EC 2.3.2.26]
folr (122550965): folate receptor isoform X1 [K13649]
pip5kl1 (122564970): phosphatidylinositol 4-phosphate 5-kinase-like protein 1 [K13712; EC 2.7.1.68]
chmp7 (122543162): charged multivesicular body protein 7 isoform X1 [K15053]
122553124: actin-related protein 2 isoform X1 [K17260]
122542525: sorting nexin-1-like isoform X1 [K17917]
snx2 (122560718): sorting nexin-2 isoform X1 [K17917]
122546912: sorting nexin-12 [K17918]
snx3 (122548430): sorting nexin-3 [K17918]
snx4 (122551669): sorting nexin-4 [K17919]
122543794: sorting nexin-32-like [K17920]
snx5 (122552987): sorting nexin-5 [K17920]
snx6 (122553693): sorting nexin-6 isoform X1 [K17920]
arap1 (122548321): arf-GAP with Rho-GAP domain, ANK repeat and PH domain-containing protein 1-like [K18439]
arap2 (122551457): arf-GAP with Rho-GAP domain, ANK repeat and PH domain-containing protein 2 isoform X1 [K18440]
122542234: cytohesin-3-like isoform X1 [K18441]
cyth3a (122560594): cytohesin-3 isoform X1 [K18441]
cyth1b (122562215): cytohesin-1b isoform X1 [K18441]
arfgef1 (122549427): brefeldin A-inhibited guanine nucleotide-exchange protein 1 isoform X1 [K18442]
122560111: brefeldin A-inhibited guanine nucleotide-exchange protein 2-like [K18442]
gbf1 (122541934): Golgi-specific brefeldin A-resistance guanine nucleotide exchange factor 1 isoform X1 [K18443]
washc1 (122559624): WASH complex subunit 1 [K18461]
washc3 (122559342): WASH complex subunit 3 [K18463]
washc5 (122549181): WASH complex subunit 5 [K18464]
washc4 (122561528): WASH complex subunit 4 isoform X1 [K18465]
122540684: vacuolar protein sorting-associated protein 26B-like [K18466]
vps26a (122544105): vacuolar protein sorting-associated protein 26A isoform X1 [K18466]
vps29 (122562659): vacuolar protein sorting-associated protein 29 isoform X1 [K18467]
vps35 (122558386): vacuolar protein sorting-associated protein 35 isoform X1 [K18468]
122550120: actin-related protein 3B isoform X1 [K18584]
actr3 (122551690): actin-related protein 3 isoform X1 [K18584]
prkcz (122540381): protein kinase C zeta type isoform X1 [K18952; EC 2.7.11.13]
sparta (122550803): spartin [K19366]
spg21 (122541115): maspardin [K19367]
zfyve27 (122561414): protrudin [K19368]
wipf2b (122539805): WAS/WASL-interacting protein family member 2b [K19475]
wipf1b (122551545): WAS/WASL-interacting protein family member 1 [K19475]
ist1 (122558307): vacuolar protein sorting-associated protein IST1 [K19476]
122564622: endophilin-B2-like [K21269]
cblb (122555260): E3 ubiquitin-protein ligase CBL-B isoform X1 [K22517; EC 2.3.2.27]
dnm2a (122540160): dynamin-3 isoform X1 [K23484; EC 3.6.5.5]
smad3b (122540896): mothers against decapentaplegic homolog 3b isoform X1 [K23605]
wasla (122559534): WASP like actin nucleation promoting factor a isoform X1 [K23612]
122549032: charged multivesicular body protein 4b-like [K24782]

The pathway described above: Endocytosis - Chiloscyllium plagiosum (whitespotted bambooshark)
KEGG pathway cpla04144
Class: Cellular Processes > Transport and catabolism

Endocytosis is a mechanism for cells to remove ligands, nutrients, and plasma membrane (PM) proteins, and lipids from the cell surface, bringing them into the cell interior. Transmembrane proteins entering through clathrin-dependent endocytosis (CDE) have sequences in their cytoplasmic domains that bind to the APs (adaptor-related protein complexes) and enable their rapid removal from the PM. In addition to APs and clathrin, there are numerous accessory proteins including dynamin. Depending on the various proteins that enter the endosome membrane, these cargoes are sorted to distinct destinations. Some cargoes, such as nutrient receptors, are recycled back to the PM. Ubiquitylated membrane proteins, such as activated growth-factor receptors, are sorted into intraluminal vesicles and eventually end up in the lysosome lumen via multivesicular endosomes (MVEs). There are distinct mechanisms of clathrin-independent endocytosis (CIE) depending upon the cargo and the cell type.
